Pathway: Quorum sensing - Candidatus Pseudomonas adelgestsugas
KEGG pathway pade02024
Organism: Candidatus Pseudomonas adelgestsugas (Prokaryotes > Bacteria > other Gammaproteobacteria > Pseudomonas)
Genes are placed on KEGG's reference pathway by orthology. The organism may not use every step.
Class: Cellular Processes > Cellular community - prokaryotes

[Genes]
hfq (C3B55_00229): RNA-binding protein Hfq [K03666]
aroF (C3B55_00683): Phospho-2-dehydro-3-deoxyheptonate aldolase, Tyr-sensitive [K01626; EC 2.5.1.54]
fadD (C3B55_00901): Long-chain-fatty-acid--CoA ligase [K01897; EC 6.2.1.3]
ribA (C3B55_00315): GTP cyclohydrolase-2 [K01497; EC 3.5.4.25]
ribD (C3B55_00311): Riboflavin biosynthesis protein RibD [K11752; EC 3.5.4.26, 1.1.1.193]
arpC (C3B55_00736): Antibiotic efflux pump outer membrane protein ArpC precursor [K18139]
yidC (C3B55_01021): Membrane protein insertase YidC [K03217]
C3B55_00264: preprotein translocase subunit SecE [K03073]
secG (C3B55_00369): Protein-export membrane protein SecG [K03075]
C3B55_00297: preprotein translocase subunit SecY [K03076]
C3B55_00970: preprotein translocase subunit YajC [K03210]
C3B55_00920: preprotein translocase subunit SecA [K03070; EC 7.4.2.8]
ffh (C3B55_00943): Signal recognition particle protein [K03106; EC 3.6.5.4]
